Isopentenyl diphosphate biosynthesis via DXP pathway in Cajanus cajan

Class: Isoprenoid biosynthesis. Proteins placed by automatic annotation (unreviewed entries).

Sub-pathway: isopentenyl diphosphate from 1-deoxy-D-xylulose 5-phosphate
Step 4 of 6: 2-C-methyl-D-erythritol 2,4-cyclodiphosphate synthase (EC 4.6.1.12). Genes: KK1_013644 (A0A151TJV0)
  4-CDP-2-C-methyl-D-erythritol 2-phosphate = 2-C-methyl-D-erythritol 2,4-cyclic diphosphate + CMP [RHEA:23864]
